Lipid-A-precursor biosynthesis

Organism: Glycine soja
Source: Plant Reactome R-GSO-1119323

Inferred computationally, by protein orthology, from the curated rice pathway; names of forms and residue numbers follow that pathway's proteins.

Parent pathway: Fatty acid and lipid metabolism

Steps:

Step 1. Lipid-A-disaccharide synthase
Equation: 2,3-bis(3-hydroxymyristoyl)-beta-D-glucosaminyl 1-phosphate + UDP-2,3-bis(3-hydroxymyristoyl)glucosamine -> lipid A disaccharide + UDP
Compartment: cytosol
Enzyme or catalyst: LOC114385946, lipid-A-disaccharide synthase activity (EC 2.4.1.182)
Where:
  2,3-bis(3-hydroxymyristoyl)-beta-D-glucosaminyl 1-phosphate = lipid X
  UDP-2,3-bis(3-hydroxymyristoyl)glucosamine = UDP-2,3-bis(3-hydroxytetradecanoyl)-D-glucosamine
  lipid A disaccharide = 2,3,2',3'-tetrakis(3-hydroxytetradecanoyl)-alpha-D-glucosaminyl-1,6-beta-D-glucosamine 1-phosphate

Participating genes (1): LOC114385946